MapMan bin: Protein biosynthesis > ribosome biogenesis > small ribosomal subunit (SSU) > SSU proteome > component RPS24
Species: Helianthus annuus
Database: MapMan bin assignment (PLAZA 5.0)
Identifier: 17.1.3.1.25
Parent bin: Protein biosynthesis > ribosome biogenesis > small ribosomal subunit (SSU) > SSU proteome

Genes assigned to this bin (4):
HanXRQChr15g0466781, HanXRQChr10g0282311, HanXRQChr01g0002961, HanXRQChr04g0118921
